# Vesicle trafficking > multi-pathway trafficking regulation > vesicle tethering > RAB5-RAB7-dependent pathway > MON1-CCZ1 RAB7 nucleotide exchange factor complex > component CCZ1

Organism: Chenopodium quinoa
Source: MapMan bin assignment (MapMan store resource 546)

Genes assigned to this bin (2):
- aur62035393-ra
- aur62036082-ra

Identifier: 22.5.2.5.5.2
Parent bin: Vesicle trafficking > multi-pathway trafficking regulation > vesicle tethering > RAB5-RAB7-dependent pathway > MON1-CCZ1 RAB7 nucleotide exchange factor complex
